MapMan bin: DNA damage response > nucleotide excision repair (NER) > global genome nucleotide excision repair (GG-NER) > UV-damaged DNA-binding protein (UV-DDB) heterodimer
Species: Triticum aestivum
Database: MapMan bin assignment (PLAZA 5.0)
Identifier: 14.6.1.3
Parent bin: DNA damage response > nucleotide excision repair (NER) > global genome nucleotide excision repair (GG-NER)
Child terms with annotated genes: DNA damage response > nucleotide excision repair (NER) > global genome nucleotide excision repair (GG-NER) > UV-damaged DNA-binding protein (UV-DDB) heterodimer > ubiquitination complex adapter component DDB1 (4); DNA damage response > nucleotide excision repair (NER) > global genome nucleotide excision repair (GG-NER) > UV-damaged DNA-binding protein (UV-DDB) heterodimer > component DDB2 (3)

DNA damage response > nucleotide excision repair (NER) > global genome nucleotide excision repair (GG-NER) > UV-damaged DNA-binding protein (UV-DDB) heterodimer > ubiquitination complex adapter component DDB1 (4):
LOC123061365, TraesCS1B03G1260800, LOC123183372, LOC123070011

DNA damage response > nucleotide excision repair (NER) > global genome nucleotide excision repair (GG-NER) > UV-damaged DNA-binding protein (UV-DDB) heterodimer > component DDB2 (3):
- LOC123060019 (DNA damage-binding protein 2)
- LOC123068492 (DNA damage-binding protein 2)
- LOC123076991 (DNA damage-binding protein 2)
